Isopentenyl diphosphate biosynthesis via DXP pathway in Streptomyces turgidiscabies Car8

Class: Isoprenoid biosynthesis. Proteins placed by automatic annotation (unreviewed entries).

Sub-pathway: isopentenyl diphosphate from 1-deoxy-D-xylulose 5-phosphate
Step 1 of 6: 1-deoxy-D-xylulose-5-phosphate reductoisomerase (EC 1.1.1.267). Genes: dxr (STRTUCAR8_07942, L7FID3)
  2-C-methyl-D-erythritol 4-phosphate + NADP(+) = 1-deoxy-D-xylulose 5-phosphate + NADPH + H(+) [RHEA:13717]
Step 2 of 6: 2-C-methyl-D-erythritol 4-phosphate cytidylyltransferase (EC 2.7.7.60). Genes: ispD (STRTUCAR8_06076, L7F1E3), ispD (STRTUCAR8_03906, L7FBN3)
  2-C-methyl-D-erythritol 4-phosphate + CTP + H(+) = 4-CDP-2-C-methyl-D-erythritol + diphosphate [RHEA:13429]
Step 3 of 6: 4-(cytidine 5'-diphospho)-2-C-methyl-D-erythritol kinase (EC 2.7.1.148). Genes: ispE (STRTUCAR8_06585, L7FI97)
  4-CDP-2-C-methyl-D-erythritol + ATP = 4-CDP-2-C-methyl-D-erythritol 2-phosphate + ADP + H(+) [RHEA:18437]
Step 4 of 6: 2-C-methyl-D-erythritol 2,4-cyclodiphosphate synthase (EC 4.6.1.12). Genes: ispF (STRTUCAR8_06077, L7EZG3)
  4-CDP-2-C-methyl-D-erythritol 2-phosphate = 2-C-methyl-D-erythritol 2,4-cyclic diphosphate + CMP [RHEA:23864]
Step 5 of 6: (E)-4-hydroxy-3-methylbut-2-enyl-diphosphate synthase (flavodoxin) (EC 1.17.7.3). Genes: ispG_2 (STRTUCAR8_09136, L7F8E9), ispG_1 (STRTUCAR8_07944, L7FD53)
  (2E)-4-hydroxy-3-methylbut-2-enyl diphosphate + oxidized [flavodoxin] + H2O + 2 H(+) = 2-C-methyl-D-erythritol 2,4-cyclic diphosphate + reduced [flavodoxin] [RHEA:43604]
Step 6 of 6: 4-hydroxy-3-methylbut-2-enyl diphosphate reductase (EC 1.17.7.4). Genes: ispH (STRTUCAR8_07175, L7F6A5)
  isopentenyl diphosphate + 2 oxidized [2Fe-2S]-[ferredoxin] + H2O = (2E)-4-hydroxy-3-methylbut-2-enyl diphosphate + 2 reduced [2Fe-2S]-[ferredoxin] + 2 H(+) [RHEA:24488]
  dimethylallyl diphosphate + 2 oxidized [2Fe-2S]-[ferredoxin] + H2O = (2E)-4-hydroxy-3-methylbut-2-enyl diphosphate + 2 reduced [2Fe-2S]-[ferredoxin] + 2 H(+) [RHEA:24825]
